DUMP biosynthesis in Gemmata obscuriglobus

Class: Pyrimidine metabolism. Proteins placed by automatic annotation (unreviewed entries).

Sub-pathway: dUMP from dCTP (dUTP route)
Step 1 of 2: dCTP deaminase (EC 3.5.4.13). Genes: dcd (C1280_10945, A0A2Z3HEM2)
  dCTP + H2O + H(+) = dUTP + NH4(+) [RHEA:22680]
